One subsystem of Path2Models BMID000000141663, a genome-scale metabolic model of Cronobacter turicensis (strain DSM 18703 / LMG 23827 / z3032): 2 reactions and 4 genes.
The model assigns no subsystems; reactions are grouped by the KEGG pathway of their KEGG reaction, so a group may be only a fragment of its pathway. Arrows are two-way because the pipeline did not curate directions.

1. (S)-3-hydroxyacyl-CoA:NAD+ oxidoreductase, EC 1.1.1.157, 1.1.1.35
   H(+) + NADH(2-) + 3-oxoadipyl-CoA(5-) <-> 3-hydroxyadipyl-CoA + NAD(+)  (intracellular)
   Genes: CTU_02770 or CTU_29620 or MetaCyc_GI0P_289_MONOMER or MetaCyc_GI0P_3031_MONOMER

2. (3S)-3-hydroxyacyl-CoA hydro-lyase, EC 4.2.1.17
   H2O + 2,3-didehydroadipoyl-CoA <-> 3-hydroxyadipyl-CoA  (intracellular)
   Genes: CTU_02770 or CTU_29620

Genes: CTU_02770, CTU_29620, MetaCyc_GI0P_289_MONOMER, MetaCyc_GI0P_3031_MONOMER

Subsystem: Caprolactam degradation